Glutathione metabolism in Cystobacter fuscus DSM 2262

Class: Sulfur metabolism. Proteins placed by automatic annotation (unreviewed entries).

Member: glutathione gamma-glutamate hydrolase (EC 3.4.19.13); gamma-glutamyltransferase (EC 2.3.2.2). Genes: D187_000083 (S9PNT3)
  glutathione + H2O = L-cysteinylglycine + L-glutamate [RHEA:28807]
  an S-substituted glutathione + H2O = an S-substituted L-cysteinylglycine + L-glutamate [RHEA:59468]
  an N-terminal (5-L-glutamyl)-[peptide] + an alpha-amino acid = 5-L-glutamyl amino acid + an N-terminal L-alpha-aminoacyl-[peptide] [RHEA:23904]
